Phenylalanine metabolism in Leishmania donovani
Subsystem of Path2Models BMID000000142254, a genome-scale metabolic model of Leishmania donovani. It holds 6 reactions and 5 genes.
The model assigns no subsystems; reactions are grouped by the KEGG pathway of their KEGG reaction, so a group may be only a fragment of its pathway. Arrows are two-way because the pipeline did not curate directions.

1. L-Phenylalanine:2-oxoglutarate aminotransferase, EC 2.6.1.1, 2.6.1.24, 2.6.1.42, 2.6.1.5, 2.6.1.57, 2.6.1.58, 2.6.1.60, 2.6.1.7, 2.6.1.9
   2-oxoglutarate + L-phenylalanine ⇌ keto-phenylpyruvate + L-glutamate  (intracellular)
   Genes: LDBPK_362490 or LDBPK_240370 or LDBPK_350840

2. L-phenylalanine:NAD+ oxidoreductase (deaminating), EC 1.4.1.20, 1.4.1.9
   H2O + NAD(+) + L-phenylalanine ⇌ H(+) + NADH(2-) + NH4(+) + keto-phenylpyruvate  (intracellular)
   Genes: LDBPK_240370 or LDBPK_350840 or LDBPK_362490

3. L-Phenylalanine:oxygen oxidoreductase (deaminating), EC 1.4.3.2
   H2O + dioxygen + L-phenylalanine ⇌ NH4(+) + keto-phenylpyruvate + hydrogen peroxide  (intracellular)
   Genes: LDBPK_240370 or LDBPK_350840 or LDBPK_362490

4. L-phenylalanine:pyruvate aminotransferase, EC 2.6.1.58
   pyruvate + L-phenylalanine ⇌ keto-phenylpyruvate + L-alanine zwitterion  (intracellular)
   Genes: LDBPK_240370 or LDBPK_350840 or LDBPK_362490

5. L-Phenylalanine,tetrahydrobiopterin:oxygen oxidoreductase (4-hydroxylating), EC 1.14.16.1
   5,6,7,8-tetrahydrobiopterin + dioxygen + L-phenylalanine ⇌ H2O + D-erythro-7,8-dihydrobiopterin + L-tyrosine zwitterion  (intracellular)
   Genes: LDBPK_281390

6. (3S)-3-hydroxyacyl-CoA hydro-lyase, EC 4.2.1.17
   H2O + 2,3-didehydroadipoyl-CoA ⇌ 3-hydroxyadipyl-CoA  (intracellular)
   Genes: LDBPK_292420

Genes: LDBPK_362490, LDBPK_240370, LDBPK_350840, LDBPK_281390, LDBPK_292420